A KEGG organism pathway
Organism: Rhizorhabdus wittichii RW1 (Prokaryotes > Bacteria > Alphaproteobacteria > Rhizorhabdus)
Projected from a reference pathway through KEGG orthologs, so not all of it need apply to this organism.

Genes:
  Swit_3900: serine palmitoyltransferase [K00654; EC 2.3.1.50]
  Swit_4632: histidine ammonia-lyase [K01745; EC 4.3.1.3]

Name of this pathway: Cornified envelope formation - Rhizorhabdus wittichii RW1
KEGG pathway swi04382
Class: Organismal Systems > Development and regeneration
